Exchange and demand reactions in Woeseia oceani XK5
Subsystem of EMBL GEMs Woeseia oceani XK5, a genome-scale metabolic model of Woeseia oceani XK5. It holds 136 reactions.

Boundary reactions, extracellular space, both ways: D-Glucose; H2O; H+; 2-Phosphoglycolate; 3,4-Dihydroxybenzoate; L-Leucine; 3-Methylbutanoic acid; 3-Oxoadipate; L-alanine-D-glutamate-meso-2,6-diaminoheptanedioate; 4-Hydroxybenzoate; L-Alanine; Chloride; L-alanine-D-glutamate-meso-2,6-diaminoheptanedioate-D-alanine; 5-Methylthio-D-ribose; L-Arabinose; 4-Aminobutanoate; Acetaldehyde; Acetate; Choline; Phosphate; R Acetoin; Adenosine; Ammonium; L-Malate; D-Alanyl-D-alanine; L-Asparagine; L-Cysteine; D-Alanine; Glycine; L-Serine; L-Threonine; L-Arginine; Maltose; N-Acetyl-D-glucosamine(anhydrous)N-Acetylmuramic acid; Fe3+; L-Lysine; Ornithine; L-Aspartate; Arsenite; Arsenate; Potassium; L-Proline; Cellobiose; Methanol; Butanol; Butyrate (n-C4:0); Calcium; Cellulose (n=4 repeating units); Citrate; Magnesium; Mn2+; Co2+; Zinc; Succinate; Formate; Oxalate; CO2; Core oligosaccharide lipid A; Cu2+; Cu+; O2; L-Glutamate; Cytidine; Diacetyl; Deoxyadenosine; Decanoate (n-C10:0); Deoxycytidine; 2-Dehydro-3-deoxy-D-gluconate; D-Serine; Deoxyuridine; Celluose (n=500 repeating units, beta-1,4 glc); D-Galacturonate; Hexadecanoate (n-C16:0); Ethanolamine; Ethanol; H2; Fe2+; Enterochelin; Fe-enterobactin; Fumarate; Sn-Glycero-3-phosphocholine; Sn-Glycero-3-phospho-1-inositol; Glycerophosphoserine; D-Gluconate; D-Glucarate; D-Glucuronate; Beta-1,3/1,4-glucan (Barley, n=1500, Glc beta1->3,4 Glc); Beta-1,3/1,4-glucan (Barley, n=6, Glc beta1->3,4 Glc); Beta-1,3/1,4-glucan (Barley, n=4, Glc beta1->3,4 Glc); D-Glyceraldehyde; Glycerol; 4-Amino-4-deoxy-L-arabinose modified core oligosaccharide lipid A (G. metallireducens, variant 1); Guanine; Hydrogen sulfide; 4-Hydroxyphenylacetate; Hypoxanthine; Isobutyrate; L-Isoleucine; Myo-Inositol; KDO(2)-lipid IV(A); KDO(2)-lipid (A); Hepta-acylated core oligosaccharide lipid A (E. coli); Hepta-acylated KDO(2)-lipid (A); L-Lactate; Nitrous oxide; Nicotinate; NMN; Nitrite; Nitrate; Nitric oxide; Uridine; Octanoate (n-C8:0); (R)-Pantothenate; Propionate (n-C3:0); Putrescine; Pyridoxine; Pyruvate; Quinate; Sulfate; L-Valine; Salmochelin-S4-Fe-III; Salmochelin-S4; D-Sorbitol; Sulfite; Sulfur; Thiamin; Thymidine; Toluene; Thiosulfate; Vanillate; Xanthosine.

Boundary reactions, cytosol, leaves the system: 2-Octaprenyl-6-hydroxyphenol; 5'-deoxyribose; Heme O; Lipoate (protein bound); Siroheme.